Organism: Brassica napus
Source: MapMan bin assignment (PLAZA 5.0)

Genes assigned to this bin (2):
- A01p19110
- C01p24030

MapMan bin: Protein homeostasis > protein quality control > smallHsp holdase chaperone activities > class-P protein
Identifier: 19.1.8.11
Parent bin: Protein homeostasis > protein quality control > smallHsp holdase chaperone activities
